Ubiquinone and other terpenoid-quinone biosynthesis - Spongiibacter sp. IMCC21906
KEGG pathway spoi00130
Organism: Spongiibacter sp. IMCC21906 (Prokaryotes > Bacteria > other Gammaproteobacteria > Spongiibacter)
Projected from a reference pathway through KEGG orthologs, so not all of it need apply to this organism.
Class: Metabolism > Metabolism of cofactors and vitamins

Ubiquinone (UQ), also called coenzyme Q, and plastoquinone (PQ) are electron carriers in oxidative phosphorylation and photosynthesis, respectively. The quinoid nucleus of ubiquinone is derived from the shikimate pathway; 4-hydroxybenzoate is directly formed from chorismate in bacteria, while it can be formed from either chorismate or tyrosine in yeast. The following biosynthesis of terpenoid moiety involves reactions of prenylation, decarboxylation, and three hydroxylations alternating with three methylations. The order of these reactions are somewhat different between bacteria and yeast. Phylloquinone (vitamin K1), menaquinone (vitamin K2), and tocopherol (vitamin E) are fat-soluble vitamins. Phylloquinone is a compound present in all photosynthetic plants serving as a cofactor for photosystem I-mediated electron transport. Menaquinone is an obligatory component of the electron-transfer pathway in bacteria.

Ubiquinone biosynthesis, prokaryotes, chorismate (+ polyprenyl-PP) => ubiquinol (module M00117, complete in this genome)
Step 1: Chorismate <=> 4-Hydroxybenzoate. 4-Hydroxybenzoate + Pyruvate <=> Chorismate (R01302, EC 4.1.3.40). Catalysed by chorismate lyase: IMCC21906_00340.
Step 2: 4-Hydroxybenzoate + all-trans-Polyprenyl diphosphate => 4-Hydroxy-3-polyprenylbenzoate. all-trans-Polyprenyl diphosphate + 4-Hydroxybenzoate <=> 4-Hydroxy-3-polyprenylbenzoate + Diphosphate (R05000, EC 2.5.1.39). Catalysed by 4-hydroxybenzoate polyprenyltransferase: IMCC21906_00339.
Step 3: 4-Hydroxy-3-polyprenylbenzoate => 2-Polyprenylphenol. 2-Polyprenylphenol + CO2 <=> 4-Hydroxy-3-polyprenylbenzoate (R04985, EC 4.1.1.98). Catalysed by 4-hydroxy-3-polyprenylbenzoate decarboxylase: IMCC21906_00607; flavin prenyltransferase: IMCC21906_03214.
Step 4: 2-Polyprenylphenol => 2-Polyprenyl-6-hydroxyphenol. 2-Polyprenylphenol + NADPH + H+ + Oxygen <=> 2-Polyprenyl-6-hydroxyphenol + NADP+ + H2O (R08768, EC 1.14.13.240). Catalysed by 2-polyprenylphenol 6-hydroxylase: IMCC21906_00787.
Step 5: 2-Polyprenyl-6-hydroxyphenol => 2-Polyprenyl-6-methoxyphenol. 2-Polyprenyl-6-hydroxyphenol + S-Adenosyl-L-methionine <=> 2-Polyprenyl-6-methoxyphenol + S-Adenosyl-L-homocysteine (R08769, EC 2.1.1.222). Catalysed by 2-polyprenyl-6-hydroxyphenyl methylase / 3-demethylubiquinone-9 3-methyltransferase: IMCC21906_02404.
Step 6: 2-Polyprenyl-6-methoxyphenol => 2-Methoxy-6-all-trans-polyprenyl-1,4-benzoquinol. 2-Polyprenyl-6-methoxyphenol + Oxygen <=> 2-Methoxy-6-all-trans-polyprenyl-1,4-benzoquinol + H2O (R12658, EC 1.14.13.-). Catalysed by 2-octaprenyl-6-methoxyphenol hydroxylase: IMCC21906_00786.
Step 7: 2-Methoxy-6-all-trans-polyprenyl-1,4-benzoquinol => 5-Methoxy-2-methyl-3-(all-trans-polyprenyl)benzene-1,4-diol. S-Adenosyl-L-methionine + 2-Methoxy-6-all-trans-polyprenyl-1,4-benzoquinol <=> S-Adenosyl-L-homocysteine + 5-Methoxy-2-methyl-3-(all-trans-polyprenyl)benzene-1,4-diol (R09737, EC 2.1.1.201). Catalysed by demethylmenaquinone methyltransferase / 2-methoxy-6-polyprenyl-1,4-benzoquinol methylase: IMCC21906_02867.
Step 8: 5-Methoxy-2-methyl-3-(all-trans-polyprenyl)benzene-1,4-diol => 3-Demethylubiquinol. 5-Methoxy-2-methyl-3-(all-trans-polyprenyl)benzene-1,4-diol + Reduced acceptor + Oxygen <=> 3-Demethylubiquinol + Acceptor + H2O (R12067, EC 1.14.99.60). Catalysed by 3-demethoxyubiquinol 3-hydroxylase: IMCC21906_01315.
Step 9: 3-Demethylubiquinol => Ubiquinol. S-Adenosyl-L-methionine + 3-Demethylubiquinol <=> S-Adenosyl-L-homocysteine + Ubiquinol (R12657, EC 2.1.1.64). Catalysed by 2-polyprenyl-6-hydroxyphenyl methylase / 3-demethylubiquinone-9 3-methyltransferase: IMCC21906_02404.

Further reactions
  1,4-Dihydroxy-2-naphthoyl-CoA => 1,4-Dihydroxy-2-naphthoate. 1,4-Dihydroxy-2-naphthoyl-CoA + H2O <=> 1,4-Dihydroxy-2-naphthoate + CoA (R07262, EC 3.1.2.28). Catalysed by 1,4-dihydroxy-2-naphthoyl-CoA hydrolase: IMCC21906_02458.
  Demethylmenaquinol => Menaquinol. Demethylmenaquinol + S-Adenosyl-L-methionine <=> Menaquinol + S-Adenosyl-L-homocysteine (R09736, EC 2.1.1.163). Catalysed by demethylmenaquinone methyltransferase / 2-methoxy-6-polyprenyl-1,4-benzoquinol methylase: IMCC21906_02867.
  Phylloquinone => Phylloquinol. Phylloquinone + NADH + H+ <=> Phylloquinol + NAD+ (R03816, EC 1.6.5.2). Catalysed by NAD(P)H dehydrogenase (quinone): IMCC21906_01372.
  Links 2-Polyprenyl-3-methyl-6-methoxy-1,4-benzoquinone and 2-Polyprenyl-3-methyl-5-hydroxy-6-methoxy-1,4-benzoquinone. 2-Polyprenyl-3-methyl-6-methoxy-1,4-benzoquinone + Reduced acceptor + Oxygen <=> 2-Polyprenyl-3-methyl-5-hydroxy-6-methoxy-1,4-benzoquinone + Acceptor + H2O (R08775, EC 1.14.13.-). Catalysed by 3-demethoxyubiquinol 3-hydroxylase: IMCC21906_01315.
  Menaquinone => Menaquinol. Menaquinone + H+ + NADH <=> Menaquinol + NAD+ (R02964, EC 1.6.5.2). Catalysed by NAD(P)H dehydrogenase (quinone): IMCC21906_01372.
  4-Hydroxybenzoyl-CoA => 4-Hydroxybenzoate. 4-Hydroxybenzoyl-CoA + H2O <=> 4-Hydroxybenzoate + CoA (R01301, EC 3.1.2.23). Catalysed by 4-hydroxybenzoyl-CoA thioesterase: IMCC21906_02758.
  2-Polyprenyl-6-methoxyphenol + Oxygen <=> 2-Polyprenyl-6-methoxy-1,4-benzoquinone + H2O (R08773, EC 1.14.13.-). Catalysed by 2-octaprenyl-6-methoxyphenol hydroxylase: IMCC21906_00786.
  2-Polyprenyl-6-methoxy-1,4-benzoquinone + S-Adenosyl-L-methionine <=> 2-Polyprenyl-3-methyl-6-methoxy-1,4-benzoquinone + S-Adenosyl-L-homocysteine (R08774). Catalysed by demethylmenaquinone methyltransferase / 2-methoxy-6-polyprenyl-1,4-benzoquinol methylase: IMCC21906_02867.

Compounds on the reference map, across all species
L-Tyrosine; 4-Hydroxybenzoate; p-Coumaroyl-CoA; Chorismate; Geranyl diphosphate; Geranylgeranyl diphosphate; Ubiquinol; trans-Cinnamate; Homogentisate; 4-Coumarate; Menaquinone; Isochorismate; 3-(4-Hydroxyphenyl)pyruvate; Phylloquinone; alpha-Tocopherol; gamma-Tocopherol; 2-Succinylbenzoate; 4-Hydroxybenzoyl-CoA; 2-Succinylbenzoyl-CoA; Phylloquinol; 1,4-Dihydroxy-2-naphthoate; (R)-3-(4-Hydroxyphenyl)lactate; 4-(beta-D-Glucosyloxy)benzoate; all-trans-Nonaprenyl diphosphate; Phytyl diphosphate; 2-Polyprenylphenol; (1R,6R)-6-Hydroxy-2-succinylcyclohexa-2,4-diene-1-carboxylate; Menaquinol; all-trans-Polyprenyl diphosphate; 4-Hydroxy-3-polyprenylbenzoate; Vitamin K1 epoxide; Spirodilactone; Geranylhydroquinone; 2-Phytyl-1,4-naphthoquinone; delta-Tocopherol; beta-Tocopherol; alpha-Tocotrienol; beta-Tocotrienol; gamma-Tocotrienol; delta-Tocotrienol; 1,4-Dihydroxy-2-naphthoyl-CoA; 2-Methyl-6-phytylquinol; 2,3-Dimethyl-5-phytylquinol; 2-Succinyl-5-enolpyruvyl-6-hydroxy-3-cyclohexene-1-carboxylate; Plastoquinol-9; Futalosine; Dehypoxanthine futalosine; Cyclic dehypoxanthine futalosine; 1,4-Dihydroxy-6-naphthoate; Shikonin; 2-Polyprenyl-6-hydroxyphenol; 2-Polyprenyl-6-methoxyphenol; 3,4-Dihydroxy-5-polyprenylbenzoate; 3-Methoxy-4-hydroxy-5-polyprenylbenzoate; 2-Methyl-6-solanyl-1,4-benzoquinol; Geranyl-hydroxybenzoate; 3''-Hydroxy-geranylhydroquinone; Deoxyshikonin; Dihydroechinofuran; Dihydroshikonofuran; Demethylmenaquinol; 2-Methoxy-6-all-trans-polyprenyl-1,4-benzoquinol; 5-Methoxy-2-methyl-3-(all-trans-polyprenyl)benzene-1,4-diol; 2,3-Epoxymenaquinone; 6-Geranylgeranyl-2-methylbenzene-1,4-diol; 6-Geranylgeranyl-2,3-dimethylbenzene-1,4-diol; 3-[(1-Carboxyvinyl)oxy]benzoate; 6-Amino-6-deoxyfutalosine; Demethylphylloquinol; 3-Demethylubiquinol; 2-Carboxy-1,4-naphthoquinone

Modules complete in this genome
  Ubiquinone biosynthesis, prokaryotes, chorismate (+ polyprenyl-PP) => ubiquinol (M00117)

Related pathways
  Oxidative phosphorylation; Phenylalanine, tyrosine and tryptophan biosynthesis; Terpenoid backbone biosynthesis
